Glycosylphosphatidylinositol-anchor biosynthesis in Halosaccharopolyspora lacisalsi

Class: Glycolipid biosynthesis. Proteins placed by automatic annotation (unreviewed entries).

Other members. Genes: FHX42_004810 (A0A839E0W7)
